EMBL GEMs Dethiosulfovibrio salsuginis USBA 82: Glycerophospholipid metabolism
Organism: Dethiosulfovibrio salsuginis USBA 82
129 reactions and 11 genes.
The model file names no subsystems; reactions are grouped by the subsystem or pathway that their identifiers have in BiGG, VMH, KEGG or MetaCyc, so a group may be only a fragment of its pathway.

reaction | equation | compartment | EC | gene rule | PMID
2AGPGAT141: 2-acyl-glycerophospho-glycerol acyltransferase (n-C14:1) | 2-Acyl-sn-glycero-3-phosphoglycerol (n-C14:1) + ATP + Tetradecenoate (n-C14:1) -> AMP + Phosphatidylglycerol (ditetradec-7-enoyl, n-C14:1) + Diphosphate | cytosol | - | - | -
ACPPAT120: Acyl-(acyl carrier protein):phosphate acyltransferase (C12:0) | Dodecanoyl-ACP (n-C12:0ACP) + H+ + Phosphate -> Acyl carrier protein + Dodecanoly-phosphate (n-C12:0) | cytosol | - | WP_085543524.1 | -
APG3PAT120: Acyl-phosphate:glycerol-3-phosphate acyltransferase (C12:0) | Dodecanoly-phosphate (n-C12:0) + Glycerol 3-phosphate -> 1-dodecanoyl-sn-glycerol 3-phosphate + H+ + Phosphate | cytosol | - | WP_085545275.1 | -
AGPAT120: 1-tetradecanoyl-sn-glycerol 3-phosphate O-acyltransferase (n-C12:0) | 1-dodecanoyl-sn-glycerol 3-phosphate + Dodecanoyl-ACP (n-C12:0ACP) -> Acyl carrier protein + 1,2-didodecanoyl-sn-glycerol 3-phosphate | cytosol | 2.3.1.51 | WP_085543542.1 | -
DASYN120: CDP-diacylglycerol synthetase (n-C12:0) | CTP + H+ + 1,2-didodecanoyl-sn-glycerol 3-phosphate -> CDP-1,2-didodecanoylglycerol + Diphosphate | cytosol | 2.7.7.41 | WP_085543377.1 or WP_085543407.1 | -
PGSA120: Phosphatidylglycerol synthase (n-C12:0) | CDP-1,2-didodecanoylglycerol + Glycerol 3-phosphate -> CMP + H+ + Phosphatidylglycerophosphate (didodecanoyl, n-C12:0) | cytosol | 2.7.8.5 | WP_085544127.1 | -
PGPP120: Phosphatidylglycerol phosphate phosphatase (n-C14:0) | H2O + Phosphatidylglycerophosphate (didodecanoyl, n-C12:0) -> Phosphatidylglycerol (didodecanoyl, n-C12:0) + Phosphate | cytosol | 3.1.3.27 | WP_085544660.1 | -
PSSA120: Phosphatidylserine syntase (n-C12:0) | CDP-1,2-didodecanoylglycerol + L-Serine -> CMP + H+ + Phosphatidylserine (didodecanoyl, n-C12:0) | cytosol | 2.7.8.8 | WP_085545583.1 | -
PSD120: Phosphatidylserine decarboxylase (n-C12:0) | H+ + Phosphatidylserine (didodecanoyl, n-C12:0) -> CO2 + Phosphatidylethanolamine (didodecanoyl, n-C12:0) | cytosol | 4.1.1.65 | WP_085545584.1 | -
ACPPAT140: Acyl-(acyl carrier protein):phosphate acyltransferase (C14:0) | H+ + Myristoyl-ACP (n-C14:0ACP) + Phosphate -> Acyl carrier protein + Tetradecanoyl-phosphate (n-C14:0) | cytosol | - | WP_085543524.1 | -
APG3PAT140: Acyl-phosphate:glycerol-3-phosphate acyltransferase (C14:0) | Glycerol 3-phosphate + Tetradecanoyl-phosphate (n-C14:0) -> 1-tetradecanoyl-sn-glycerol 3-phosphate + H+ + Phosphate | cytosol | - | WP_085545275.1 | -
AGPAT140: 1-tetradecanoyl-sn-glycerol 3-phosphate O-acyltransferase (n-C14:0) | 1-tetradecanoyl-sn-glycerol 3-phosphate + Myristoyl-ACP (n-C14:0ACP) -> Acyl carrier protein + 1,2-ditetradecanoyl-sn-glycerol 3-phosphate | cytosol | 2.3.1.51 | WP_085543542.1 | -
DASYN140: CDP-diacylglycerol synthetase (n-C14:0) | CTP + H+ + 1,2-ditetradecanoyl-sn-glycerol 3-phosphate -> CDP-1,2-ditetradecanoylglycerol + Diphosphate | cytosol | 2.7.7.41 | WP_085543377.1 or WP_085543407.1 | -
PGSA140: Phosphatidylglycerol synthase (n-C14:0) | CDP-1,2-ditetradecanoylglycerol + Glycerol 3-phosphate -> CMP + H+ + Phosphatidylglycerophosphate (ditetradecanoyl, n-C14:0) | cytosol | - | WP_085544127.1 | -
PGPP140: Phosphatidylglycerol phosphate phosphatase (n-C14:0) | H2O + Phosphatidylglycerophosphate (ditetradecanoyl, n-C14:0) -> Phosphatidylglycerol (ditetradecanoyl, n-C14:0) + Phosphate | cytosol | - | WP_085544660.1 | -
PSSA140: Phosphatidylserine syntase (n-C14:0) | CDP-1,2-ditetradecanoylglycerol + L-Serine -> CMP + H+ + Phosphatidylserine (ditetradecanoyl, n-C14:0) | cytosol | - | WP_085545583.1 | -
PSD140: Phosphatidylserine decarboxylase (n-C14:0) | H+ + Phosphatidylserine (ditetradecanoyl, n-C14:0) -> CO2 + Phosphatidylethanolamine (ditetradecanoyl, n-C14:0) | cytosol | - | WP_085545584.1 | -
ACPPAT141: Acyl-(acyl carrier protein):phosphate acyltransferase (C14:1) | H+ + Phosphate + Cis-tetradec-7-enoyl-[acyl-carrier protein] (n-C14:1) -> Acyl carrier protein + Tetradecanoyl-phosphate (n-C14:1) | cytosol | - | WP_085543524.1 | -
APG3PAT141: Acyl-phosphate:glycerol-3-phosphate acyltransferase (C14:1) | Glycerol 3-phosphate + Tetradecanoyl-phosphate (n-C14:1) -> 1-tetradec-7-enoyl-sn-glycerol 3-phosphate + H+ + Phosphate | cytosol | - | WP_085545275.1 | -
AGPAT141: 1-tetradec-7-enoyl-sn-glycerol 3-phosphate O-acyltransferase (n-C14:1) | 1-tetradec-7-enoyl-sn-glycerol 3-phosphate + Cis-tetradec-7-enoyl-[acyl-carrier protein] (n-C14:1) -> Acyl carrier protein + 1,2-ditetradec-7-enoyl-sn-glycerol 3-phosphate | cytosol | 2.3.1.51 | WP_085543542.1 | -
DASYN141: CDP-diacylglycerol synthetase (n-C14:1) | CTP + H+ + 1,2-ditetradec-7-enoyl-sn-glycerol 3-phosphate -> CDP-1,2-ditetradec-7-enoylglycerol + Diphosphate | cytosol | 2.7.7.41 | WP_085543377.1 | -
PGSA141: Phosphatidylglycerol synthase (n-C14:1) | CDP-1,2-ditetradec-7-enoylglycerol + Glycerol 3-phosphate -> CMP + H+ + Phosphatidylglycerophosphate (ditetradec-7-enoyl, n-C14:1) | cytosol | - | - | -
PGPP141: Phosphatidylglycerol phosphate phosphatase (n-C14:1) | H2O + Phosphatidylglycerophosphate (ditetradec-7-enoyl, n-C14:1) -> Phosphatidylglycerol (ditetradec-7-enoyl, n-C14:1) + Phosphate | cytosol | - | WP_085544660.1 | -
PSSA141: Phosphatidylserine syntase (n-C14:1) | CDP-1,2-ditetradec-7-enoylglycerol + L-Serine -> CMP + H+ + Phosphatidylserine (ditetradec-7-enoyl, n-C14:1) | cytosol | - | WP_085545583.1 | -
PSD141: Phosphatidylserine decarboxylase (n-C14:1) | H+ + Phosphatidylserine (ditetradec-7-enoyl, n-C14:1) -> CO2 + Phosphatidylethanolamine (ditetradec-7-enoyl, n-C14:1) | cytosol | - | WP_085545584.1 | -
ACPPAT160: Acyl-(acyl carrier protein):phosphate acyltransferase (C16:0) | H+ + Palmitoyl-ACP (n-C16:0ACP) + Phosphate -> Acyl carrier protein + Hexadecanoyl-phosphate (n-C16:0) | cytosol | - | WP_085543524.1 | -
APG3PAT160: Acyl-phosphate:glycerol-3-phosphate acyltransferase (C16:0) | Glycerol 3-phosphate + Hexadecanoyl-phosphate (n-C16:0) -> 1-hexadecanoyl-sn-glycerol 3-phosphate + H+ + Phosphate | cytosol | - | WP_085545275.1 | -
AGPAT160: 1-hexadecanoyl-sn-glycerol 3-phosphate O-acyltransferase (n-C16:0) | 1-hexadecanoyl-sn-glycerol 3-phosphate + Palmitoyl-ACP (n-C16:0ACP) -> Acyl carrier protein + 1,2-dihexadecanoyl-sn-glycerol 3-phosphate | cytosol | 2.3.1.51 | WP_085543542.1 | -
DASYN160: CDP-diacylglycerol synthetase (n-C16:0) | CTP + H+ + 1,2-dihexadecanoyl-sn-glycerol 3-phosphate -> CDP-1,2-dihexadecanoylglycerol + Diphosphate | cytosol | 2.7.7.41 | WP_085543377.1 or WP_085543407.1 | -
PGSA160: Phosphatidylglycerol synthase (n-C16:0) | CDP-1,2-dihexadecanoylglycerol + Glycerol 3-phosphate -> CMP + H+ + Phosphatidylglycerophosphate (dihexadecanoyl, n-C16:0) | cytosol | 2.7.8.5 | WP_085544127.1 | -
PGPP160: Phosphatidylglycerol phosphate phosphatase (n-C16:0) | H2O + Phosphatidylglycerophosphate (dihexadecanoyl, n-C16:0) -> Phosphatidylglycerol (dihexadecanoyl, n-C16:0) + Phosphate | cytosol | 3.1.3.27 | WP_085544660.1 | -
PSSA160: Phosphatidylserine syntase (n-C16:0) | CDP-1,2-dihexadecanoylglycerol + L-Serine -> CMP + H+ + Phosphatidylserine (dihexadecanoyl, n-C16:0) | cytosol | 2.7.8.8 | WP_085545583.1 | -
PSD160: Phosphatidylserine decarboxylase (n-C16:0) | H+ + Phosphatidylserine (dihexadecanoyl, n-C16:0) -> CO2 + Phosphatidylethanolamine (dihexadecanoyl, n-C16:0) | cytosol | 4.1.1.65 | WP_085545584.1 | -
ACPPAT161: Acyl-(acyl carrier protein):phosphate acyltransferase (C16:1) | H+ + Cis-hexadec-9-enoyl-[acyl-carrier protein] (n-C16:1) + Phosphate -> Acyl carrier protein + Hexadecanoyl-phosphate (n-C16:1) | cytosol | - | WP_085543524.1 | -
APG3PAT161: Acyl-phosphate:glycerol-3-phosphate acyltransferase (C16:1) | Glycerol 3-phosphate + Hexadecanoyl-phosphate (n-C16:1) -> 1-hexadec-9-enoyl-sn-glycerol 3-phosphate + H+ + Phosphate | cytosol | - | WP_085545275.1 | -
AGPAT161: 1-hexadec-7-enoyl-sn-glycerol 3-phosphate O-acyltransferase (n-C16:1) | 1-hexadec-9-enoyl-sn-glycerol 3-phosphate + Cis-hexadec-9-enoyl-[acyl-carrier protein] (n-C16:1) -> Acyl carrier protein + 1,2-dihexadec-9-enoyl-sn-glycerol 3-phosphate | cytosol | 2.3.1.51 | WP_085543542.1 | -
DASYN161: CDP-diacylglycerol synthetase (n-C16:1) | CTP + H+ + 1,2-dihexadec-9-enoyl-sn-glycerol 3-phosphate -> CDP-1,2-dihexadec-9-enoylglycerol + Diphosphate | cytosol | 2.7.7.41 | WP_085543377.1 or WP_085543407.1 | -
PGSA161: Phosphatidylglycerol synthase (n-C16:1) | CDP-1,2-dihexadec-9-enoylglycerol + Glycerol 3-phosphate -> CMP + H+ + Phosphatidylglycerophosphate (dihexadec-9-enoyl, n-C16:1) | cytosol | 2.7.8.5 | WP_085544127.1 | -
PGPP161: Phosphatidylglycerol phosphate phosphatase (n-C16:1) | H2O + Phosphatidylglycerophosphate (dihexadec-9-enoyl, n-C16:1) -> Phosphatidylglycerol (dihexadec-9-enoyl, n-C16:1) + Phosphate | cytosol | 3.1.3.27 | WP_085544660.1 | -
PSSA161: Phosphatidylserine syntase (n-C16:1) | CDP-1,2-dihexadec-9-enoylglycerol + L-Serine -> CMP + H+ + Phosphatidylserine (dihexadec-9-enoyl, n-C16:1) | cytosol | 2.7.8.8 | WP_085545583.1 | -
PSD161: Phosphatidylserine decarboxylase (n-C16:1) | H+ + Phosphatidylserine (dihexadec-9-enoyl, n-C16:1) -> CO2 + Phosphatidylethanolamine (dihexadec-9enoyl, n-C16:1) | cytosol | 4.1.1.65 | WP_085545584.1 | -
ACPPAT180: Acyl-(acyl carrier protein):phosphate acyltransferase (C18:0) | H+ + Octadecanoyl-ACP (n-C18:0ACP) + Phosphate -> Acyl carrier protein + Octadecanoyl-phosphate (n-C18:0) | cytosol | - | WP_085543524.1 | -
APG3PAT180: Acyl-phosphate:glycerol-3-phosphate acyltransferase (C18:0) | Glycerol 3-phosphate + Octadecanoyl-phosphate (n-C18:0) -> 1-octadecanoyl-sn-glycerol 3-phosphate + H+ + Phosphate | cytosol | - | WP_085545275.1 | -
AGPAT180: 1-octadecanoyl-sn-glycerol 3-phosphate O-acyltransferase (n-C18:0) | 1-octadecanoyl-sn-glycerol 3-phosphate + Octadecanoyl-ACP (n-C18:0ACP) -> Acyl carrier protein + 1,2-dioctadecanoyl-sn-glycerol 3-phosphate | cytosol | 2.3.1.51 | WP_085543542.1 | -
DASYN180: CDP-diacylglycerol synthetase (n-C18:0) | CTP + H+ + 1,2-dioctadecanoyl-sn-glycerol 3-phosphate -> CDP-1,2-dioctadecanoylglycerol + Diphosphate | cytosol | 2.7.7.41 | WP_085543377.1 or WP_085543407.1 | -
PGSA180: Phosphatidylglycerol synthase (n-C18:0) | CDP-1,2-dioctadecanoylglycerol + Glycerol 3-phosphate -> CMP + H+ + Phosphatidylglycerophosphate (dioctadecanoyl, n-C18:0) | cytosol | 2.7.8.5 | WP_085544127.1 | -
PGPP180: Phosphatidylglycerol phosphate phosphatase (n-C18:0) | H2O + Phosphatidylglycerophosphate (dioctadecanoyl, n-C18:0) -> Phosphatidylglycerol (dioctadecanoyl, n-C18:0) + Phosphate | cytosol | 3.1.3.27 | WP_085544660.1 | -
PSSA180: Phosphatidylserine syntase (n-C18:0) | CDP-1,2-dioctadecanoylglycerol + L-Serine -> CMP + H+ + Phosphatidylserine (dioctadecanoyl, n-C18:0) | cytosol | 2.7.8.8 | WP_085545583.1 | -
PSD180: Phosphatidylserine decarboxylase (n-C18:0) | H+ + Phosphatidylserine (dioctadecanoyl, n-C18:0) -> CO2 + Phosphatidylethanolamine (dioctadecanoyl, n-C18:0) | cytosol | 4.1.1.65 | WP_085545584.1 | -
ACPPAT181: Acyl-(acyl carrier protein):phosphate acyltransferase (C18:1) | H+ + Cis-octadec-11-enoyl-[acyl-carrier protein] (n-C18:1) + Phosphate -> Acyl carrier protein + Octadecanoyl-phosphate (n-C18:1) | cytosol | - | WP_085543524.1 | -
APG3PAT181: Acyl-phosphate:glycerol-3-phosphate acyltransferase (C18:1) | Glycerol 3-phosphate + Octadecanoyl-phosphate (n-C18:1) -> 1-octadec-11-enoyl-sn-glycerol 3-phosphate + H+ + Phosphate | cytosol | - | WP_085545275.1 | -
AGPAT181: 1-octadec-7-enoyl-sn-glycerol 3-phosphate O-acyltransferase (n-C18:1) | 1-octadec-11-enoyl-sn-glycerol 3-phosphate + Cis-octadec-11-enoyl-[acyl-carrier protein] (n-C18:1) -> Acyl carrier protein + 1,2-dioctadec-11-enoyl-sn-glycerol 3-phosphate | cytosol | 2.3.1.51 | WP_085543542.1 | -
DASYN181: CDP-diacylglycerol synthetase (n-C18:1) | CTP + H+ + 1,2-dioctadec-11-enoyl-sn-glycerol 3-phosphate -> CDP-1,2-dioctadec-11-enoylglycerol + Diphosphate | cytosol | 2.7.7.41 | WP_085543377.1 or WP_085543407.1 | -
PGSA181: Phosphatidylglycerol synthase (n-C18:1) | CDP-1,2-dioctadec-11-enoylglycerol + Glycerol 3-phosphate -> CMP + H+ + Phosphatidylglycerophosphate (dioctadec-11-enoyl, n-C18:1) | cytosol | 2.7.8.5 | WP_085544127.1 | -
PGPP181: Phosphatidylglycerol phosphate phosphatase (n-C18:1) | H2O + Phosphatidylglycerophosphate (dioctadec-11-enoyl, n-C18:1) -> Phosphatidylglycerol (dioctadec-11-enoyl, n-C18:1) + Phosphate | cytosol | 3.1.3.27 | WP_085544660.1 | -
PSSA181: Phosphatidylserine syntase (n-C18:1) | CDP-1,2-dioctadec-11-enoylglycerol + L-Serine -> CMP + H+ + Phosphatidylserine (dioctadec-11-enoyl, n-C18:1) | cytosol | 2.7.8.8 | WP_085545583.1 | -
PSD181: Phosphatidylserine decarboxylase (n-C18:1) | H+ + Phosphatidylserine (dioctadec-11-enoyl, n-C18:1) -> CO2 + Phosphatidylethanolamine (dioctadec-11-enoyl, n-C18:1) | cytosol | 4.1.1.65 | WP_085545584.1 | -
DAGK120: Diacylglycerol kinase (n-C12:0) | 1,2-Diacyl-sn-glycerol (didodecanoyl, n-C12:0) + ATP -> ADP + H+ + 1,2-didodecanoyl-sn-glycerol 3-phosphate | cytosol | - | - | -
DAGK141: Diacylglycerol kinase (n-C14:1) | 1,2-Diacyl-sn-glycerol (ditetradec-7-enoyl, n-C14:1) + ATP -> ADP + H+ + 1,2-ditetradec-7-enoyl-sn-glycerol 3-phosphate | cytosol | - | - | -
DAGK160: Diacylglycerol kinase (n-C16:0) | 1,2-Diacyl-sn-glycerol (dihexadecanoyl, n-C16:0) + ATP -> ADP + H+ + 1,2-dihexadecanoyl-sn-glycerol 3-phosphate | cytosol | 2.7.1.107 | - | -
DAGK161: Diacylglycerol kinase (n-C16:1) | 1,2-Diacyl-sn-glycerol (dihexadec-9-enoyl, n-C16:1) + ATP -> ADP + H+ + 1,2-dihexadec-9-enoyl-sn-glycerol 3-phosphate | cytosol | - | - | -
DAGK180: Diacylglycerol kinase (n-C18:0) | 1,2-Diacyl-sn-glycerol (dioctadecanoyl, n-C18:0) + ATP -> ADP + H+ + 1,2-dioctadecanoyl-sn-glycerol 3-phosphate | cytosol | - | - | -
DAGK181: Diacylglycerol kinase (n-C18:1) | 1,2-Diacyl-sn-glycerol (dioctadec-11-enoyl, n-C18:1) + ATP -> ADP + H+ + 1,2-dioctadec-11-enoyl-sn-glycerol 3-phosphate | cytosol | - | - | -
GPDDA4: Glycerophosphodiester phosphodiesterase (Glycerophosphoglycerol) | Glycerophosphoglycerol + H2O -> Glycerol + Glycerol 3-phosphate + H+ | cytosol | 3.1.4.46 | - | -
G3PAT160: Glycerol-3-phosphate acyltransferase (C16:0) | Glycerol 3-phosphate + Palmitoyl-ACP (n-C16:0ACP) -> 1-hexadecanoyl-sn-glycerol 3-phosphate + Acyl carrier protein | cytosol | 2.3.1.15 | WP_085545275.1 | -
G3PAT161: Glycerol-3-phosphate acyltransferase (C16:1) | Glycerol 3-phosphate + Cis-hexadec-9-enoyl-[acyl-carrier protein] (n-C16:1) -> 1-hexadec-9-enoyl-sn-glycerol 3-phosphate + Acyl carrier protein | cytosol | 2.3.1.15 | WP_085545275.1 | -
G3PAT180: Glycerol-3-phosphate acyltransferase (C18:0) | Glycerol 3-phosphate + Octadecanoyl-ACP (n-C18:0ACP) -> 1-octadecanoyl-sn-glycerol 3-phosphate + Acyl carrier protein | cytosol | 2.3.1.15 | WP_085545275.1 | -
G3PAT181: Glycerol-3-phosphate acyltransferase (C18:1) | Glycerol 3-phosphate + Cis-octadec-11-enoyl-[acyl-carrier protein] (n-C18:1) -> 1-octadec-11-enoyl-sn-glycerol 3-phosphate + Acyl carrier protein | cytosol | 2.3.1.15 | WP_085545275.1 | -
G3PD1: Glycerol-3-phosphate dehydrogenase (NAD) | Glycerol 3-phosphate + Nicotinamide adenine dinucleotide <-> Dihydroxyacetone phosphate + H+ + Nicotinamide adenine dinucleotide - reduced | cytosol | 1.1.1.94 | WP_085544028.1 | -
LPLIPAL2A120: Lysophospholipase L2 (2-acylglycerophosphotidate, n-C12:0) | 2-dodecanoyl-sn-glycerol 3-phosphate + H2O -> Dodecanoate (n-C12:0) + Glycerol 3-phosphate + 2 H+ | cytosol | 3.1.1.5 | - | -
2AGPGAT120: 2-acyl-glycerophospho-glycerol acyltransferase (n-C12:0) | 2-Acyl-sn-glycero-3-phosphoglycerol (n-C12:0) + ATP + Dodecanoate (n-C12:0) -> AMP + Phosphatidylglycerol (didodecanoyl, n-C12:0) + Diphosphate | cytosol | - | - | -
LPLIPAL2A181: Lysophospholipase L2 (2-acylglycerophosphotidate, n-C18:1) | 2-octadec-11-enoyl-sn-glycerol 3-phosphate + H2O -> Glycerol 3-phosphate + 2 H+ + Octadecenoate (n-C18:1) | cytosol | - | - | -
PGPP120pp: Phosphatidylglycerol phosphate phosphatase (periplasm, n-C14:0) | H2O + Phosphatidylglycerophosphate (didodecanoyl, n-C12:0) -> Phosphatidylglycerol (didodecanoyl, n-C12:0) + Phosphate | periplasm | 3.1.3.27 | WP_085544660.1 | -
CLPNS120pp: Cardiolipin synthase (periplasmic, n-C12:0) | 2 Phosphatidylglycerol (didodecanoyl, n-C12:0) <-> Cardiolipin (tetradodecanoyl, n-C12:0) + Glycerol | periplasm | - | WP_085544713.1 | -
CLPNH120pp: Cardiolipin hydrolase (periplasm, n-C12:0) | Cardiolipin (tetradodecanoyl, n-C12:0) + H2O -> H+ + 1,2-didodecanoyl-sn-glycerol 3-phosphate + Phosphatidylglycerol (didodecanoyl, n-C12:0) | periplasm | - | - | -
PAPA120pp: Phosphatidate phosphatase (periplasmic, n-C12:0) | H2O + 1,2-didodecanoyl-sn-glycerol 3-phosphate -> 1,2-Diacyl-sn-glycerol (didodecanoyl, n-C12:0) + Phosphate | periplasm | - | - | -
PLIPA1A120pp: Phospholipase A1 (phosphatidate, n-C12:0) (periplasm) | H2O + 1,2-didodecanoyl-sn-glycerol 3-phosphate -> 2-dodecanoyl-sn-glycerol 3-phosphate + Dodecanoate (n-C12:0) | periplasm | 3.1.1.32 | - | -
PLIPA2A120pp: Phospholipase A2 (phosphatidate, n-C12:0) (periplasm) | H2O + 1,2-didodecanoyl-sn-glycerol 3-phosphate -> 1-dodecanoyl-sn-glycerol 3-phosphate + Dodecanoate (n-C12:0) + H+ | periplasm | 3.1.1.4 | - | -
LPLIPAL1A120pp: Lysophospholipase L1 (2-acylglycerophosphotidate, n-C12:0) (periplasm) | 1-dodecanoyl-sn-glycerol 3-phosphate + H2O -> Dodecanoate (n-C12:0) + Glycerol 3-phosphate + H+ | periplasm | 3.1.1.5 | - | -
PLIPA1G120pp: Phospholipase A1 (phosphatidylglycerol, n-C12:0) (periplasm) | H2O + Phosphatidylglycerol (didodecanoyl, n-C12:0) -> 2-Acyl-sn-glycero-3-phosphoglycerol (n-C12:0) + Dodecanoate (n-C12:0) + H+ | periplasm | - | - | -
CLPNS140pp: Cardiolipin synthase (periplasmic, n-C14:0) | 2 Phosphatidylglycerol (ditetradecanoyl, n-C14:0) <-> Cardiolipin (tetratetradecanoyl, n-C14:0) + Glycerol | periplasm | - | WP_085544713.1 | -
CLPNH140pp: Cardiolipin hydrolase (periplasm, n-C14:0) | Cardiolipin (tetratetradecanoyl, n-C14:0) + H2O -> H+ + 1,2-ditetradecanoyl-sn-glycerol 3-phosphate + Phosphatidylglycerol (ditetradecanoyl, n-C14:0) | periplasm | - | - | -
PLIPA2A140pp: Phospholipase A2 (phosphatidate, n-C14:0) (periplasm) | H2O + 1,2-ditetradecanoyl-sn-glycerol 3-phosphate -> 1-tetradecanoyl-sn-glycerol 3-phosphate + H+ + Tetradecanoate (n-C14:0) | periplasm | 3.1.1.4 | - | -
LPLIPAL1A140pp: Lysophospholipase L1 (2-acylglycerophosphotidate, n-C14:0) (periplasm) | 1-tetradecanoyl-sn-glycerol 3-phosphate + H2O -> Glycerol 3-phosphate + H+ + Tetradecanoate (n-C14:0) | periplasm | 3.1.1.5 | - | -
CLPNS141pp: Cardiolipin synthase (periplasmic, n-C14:1) | 2 Phosphatidylglycerol (ditetradec-7-enoyl, n-C14:1) <-> Cardiolipin (tetratetradec-7-enoyl, n-C14:1) + Glycerol | periplasm | - | WP_085544713.1 | -
CLPNH141pp: Cardiolipin hydrolase (periplasm, n-C14:1) | Cardiolipin (tetratetradec-7-enoyl, n-C14:1) + H2O -> H+ + 1,2-ditetradec-7-enoyl-sn-glycerol 3-phosphate + Phosphatidylglycerol (ditetradec-7-enoyl, n-C14:1) | periplasm | - | - | -
PAPA141pp: Phosphatidate phosphatase (periplasmic, n-C14:1) | H2O + 1,2-ditetradec-7-enoyl-sn-glycerol 3-phosphate -> 1,2-Diacyl-sn-glycerol (ditetradec-7-enoyl, n-C14:1) + Phosphate | periplasm | - | - | -
PLIPA2A141pp: Phospholipase A2 (phosphatidate, n-C14:1) (periplasm) | H2O + 1,2-ditetradec-7-enoyl-sn-glycerol 3-phosphate -> 1-tetradec-7-enoyl-sn-glycerol 3-phosphate + H+ + Tetradecenoate (n-C14:1) | periplasm | 3.1.1.4 | - | -
LPLIPAL1A141pp: Lysophospholipase L1 (2-acylglycerophosphotidate, n-C14:1) (periplasm) | 1-tetradec-7-enoyl-sn-glycerol 3-phosphate + H2O -> Glycerol 3-phosphate + H+ + Tetradecenoate (n-C14:1) | periplasm | 3.1.1.5 | - | -
PLIPA1G141pp: Phospholipase A1 (phosphatidylglycerol, n-C14:1) (periplasm) | H2O + Phosphatidylglycerol (ditetradec-7-enoyl, n-C14:1) -> 2-Acyl-sn-glycero-3-phosphoglycerol (n-C14:1) + H+ + Tetradecenoate (n-C14:1) | periplasm | - | - | -
CLPNS160pp: Cardiolipin synthase (periplasmic, n-C16:0) | 2 Phosphatidylglycerol (dihexadecanoyl, n-C16:0) <-> Cardiolipin (tetrahexadecanoyl, n-C16:0) + Glycerol | periplasm | - | WP_085544713.1 | -
CLPNH160pp: Cardiolipin hydrolase (periplasm, n-C16:0) | Cardiolipin (tetrahexadecanoyl, n-C16:0) + H2O -> H+ + 1,2-dihexadecanoyl-sn-glycerol 3-phosphate + Phosphatidylglycerol (dihexadecanoyl, n-C16:0) | periplasm | - | - | -
PAPA160pp: Phosphatidate phosphatase (periplasmic, n-C16:0) | H2O + 1,2-dihexadecanoyl-sn-glycerol 3-phosphate -> 1,2-Diacyl-sn-glycerol (dihexadecanoyl, n-C16:0) + Phosphate | periplasm | 3.1.3.4 | - | -
PLIPA2A160pp: Phospholipase A2 (phosphatidate, n-C16:0) (periplasm) | H2O + 1,2-dihexadecanoyl-sn-glycerol 3-phosphate -> 1-hexadecanoyl-sn-glycerol 3-phosphate + H+ + Hexadecanoate (n-C16:0) | periplasm | 3.1.1.4 | - | -
LPLIPAL1A160pp: Lysophospholipase L1 (2-acylglycerophosphotidate, n-C16:0) (periplasm) | 1-hexadecanoyl-sn-glycerol 3-phosphate + H2O -> Glycerol 3-phosphate + H+ + Hexadecanoate (n-C16:0) | periplasm | 3.1.1.5 | - | -
CLPNS161pp: Cardiolipin synthase (periplasmic, n-C16:1) | 2 Phosphatidylglycerol (dihexadec-9-enoyl, n-C16:1) <-> Cardiolipin (tetrahexadec-9-enoyl, n-C16:1) + Glycerol | periplasm | - | WP_085544713.1 | -
CLPNH161pp: Cardiolipin hydrolase (periplasm, n-C16:1) | Cardiolipin (tetrahexadec-9-enoyl, n-C16:1) + H2O -> H+ + 1,2-dihexadec-9-enoyl-sn-glycerol 3-phosphate + Phosphatidylglycerol (dihexadec-9-enoyl, n-C16:1) | periplasm | - | - | -
PAPA161pp: Phosphatidate phosphatase (periplasmic, n-C16:1) | H2O + 1,2-dihexadec-9-enoyl-sn-glycerol 3-phosphate -> 1,2-Diacyl-sn-glycerol (dihexadec-9-enoyl, n-C16:1) + Phosphate | periplasm | - | - | -
PLIPA2A161pp: Phospholipase A2 (phosphatidate, n-C16:1) (periplasm) | H2O + 1,2-dihexadec-9-enoyl-sn-glycerol 3-phosphate -> 1-hexadec-9-enoyl-sn-glycerol 3-phosphate + H+ + Hexadecenoate (n-C16:1) | periplasm | - | - | -
LPLIPAL1A161pp: Lysophospholipase L1 (2-acylglycerophosphotidate, n-C16:1) (periplasm) | 1-hexadec-9-enoyl-sn-glycerol 3-phosphate + H2O -> Glycerol 3-phosphate + H+ + Hexadecenoate (n-C16:1) | periplasm | - | - | -
CLPNS180pp: Cardiolipin synthase (periplasmic, n-C18:0) | 2 Phosphatidylglycerol (dioctadecanoyl, n-C18:0) <-> Cardiolipin (tetraoctadecanoyl, n-C18:0) + Glycerol | periplasm | - | WP_085544713.1 | -
CLPNH180pp: Cardiolipin hydrolase (periplasm, n-C18:0) | Cardiolipin (tetraoctadecanoyl, n-C18:0) + H2O -> H+ + 1,2-dioctadecanoyl-sn-glycerol 3-phosphate + Phosphatidylglycerol (dioctadecanoyl, n-C18:0) | periplasm | - | - | -
PAPA180pp: Phosphatidate phosphatase (periplasmic, n-C18:0) | H2O + 1,2-dioctadecanoyl-sn-glycerol 3-phosphate -> 1,2-Diacyl-sn-glycerol (dioctadecanoyl, n-C18:0) + Phosphate | periplasm | - | - | -
PLIPA2A180pp: Phospholipase A2 (phosphatidate, n-C18:0) (periplasm) | H2O + 1,2-dioctadecanoyl-sn-glycerol 3-phosphate -> 1-octadecanoyl-sn-glycerol 3-phosphate + H+ + Octadecanoate (n-C18:0) | periplasm | 3.1.1.4 | - | -
LPLIPAL1A180pp: Lysophospholipase L1 (2-acylglycerophosphotidate, n-C18:0) (periplasm) | 1-octadecanoyl-sn-glycerol 3-phosphate + H2O -> Glycerol 3-phosphate + H+ + Octadecanoate (n-C18:0) | periplasm | 3.1.1.5 | - | -
CLPNS181pp: Cardiolipin synthase (periplasmic, n-C18:1) | 2 Phosphatidylglycerol (dioctadec-11-enoyl, n-C18:1) <-> Cardiolipin (tetraoctadec-11-enoyl, n-C18:1) + Glycerol | periplasm | - | WP_085544713.1 | -
CLPNH181pp: Cardiolipin hydrolase (periplasm, n-C18:1) | Cardiolipin (tetraoctadec-11-enoyl, n-C18:1) + H2O -> H+ + 1,2-dioctadec-11-enoyl-sn-glycerol 3-phosphate + Phosphatidylglycerol (dioctadec-11-enoyl, n-C18:1) | periplasm | - | - | -
PAPA181pp: Phosphatidate phosphatase (periplasmic, n-C18:1) | H2O + 1,2-dioctadec-11-enoyl-sn-glycerol 3-phosphate -> 1,2-Diacyl-sn-glycerol (dioctadec-11-enoyl, n-C18:1) + Phosphate | periplasm | - | - | -
PLIPA1A181pp: Phospholipase A1 (phosphatidate, n-C18:1) (periplasm) | H2O + 1,2-dioctadec-11-enoyl-sn-glycerol 3-phosphate -> 2-octadec-11-enoyl-sn-glycerol 3-phosphate + Octadecenoate (n-C18:1) | periplasm | - | - | -
PLIPA2A181pp: Phospholipase A2 (phosphatidate, n-C18:1) (periplasm) | H2O + 1,2-dioctadec-11-enoyl-sn-glycerol 3-phosphate -> 1-octadec-11-enoyl-sn-glycerol 3-phosphate + H+ + Octadecenoate (n-C18:1) | periplasm | - | - | -
LPLIPAL1A181pp: Lysophospholipase L1 (2-acylglycerophosphotidate, n-C18:1) (periplasm) | 1-octadec-11-enoyl-sn-glycerol 3-phosphate + H2O -> Glycerol 3-phosphate + H+ + Octadecenoate (n-C18:1) | periplasm | - | - | -
PGPP140pp: Phosphatidylglycerol phosphate phosphatase (periplasm, n-C14:0) | H2O + Phosphatidylglycerophosphate (ditetradecanoyl, n-C14:0) -> Phosphatidylglycerol (ditetradecanoyl, n-C14:0) + Phosphate | periplasm | - | WP_085544660.1 | -
PGPP141pp: Phosphatidylglycerol phosphate phosphatase (periplasm, n-C14:1) | H2O + Phosphatidylglycerophosphate (ditetradec-7-enoyl, n-C14:1) -> Phosphatidylglycerol (ditetradec-7-enoyl, n-C14:1) + Phosphate | periplasm | - | WP_085544660.1 | -
PGPP160pp: Phosphatidylglycerol phosphate phosphatase (periplasm, n-C16:0) | H2O + Phosphatidylglycerophosphate (dihexadecanoyl, n-C16:0) -> Phosphatidylglycerol (dihexadecanoyl, n-C16:0) + Phosphate | periplasm | 3.1.3.27 | WP_085544660.1 | -
PGPP161pp: Phosphatidylglycerol phosphate phosphatase (periplasm, n-C16:1) | H2O + Phosphatidylglycerophosphate (dihexadec-9-enoyl, n-C16:1) -> Phosphatidylglycerol (dihexadec-9-enoyl, n-C16:1) + Phosphate | periplasm | 3.1.3.27 | WP_085544660.1 | -
PGPP180pp: Phosphatidylglycerol phosphate phosphatase (periplasm, n-C18:0) | H2O + Phosphatidylglycerophosphate (dioctadecanoyl, n-C18:0) -> Phosphatidylglycerol (dioctadecanoyl, n-C18:0) + Phosphate | periplasm | 3.1.3.27 | WP_085544660.1 | -
PGPP181pp: Phosphatidylglycerol phosphate phosphatase (periplasm, n-C18:1) | H2O + Phosphatidylglycerophosphate (dioctadec-11-enoyl, n-C18:1) -> Phosphatidylglycerol (dioctadec-11-enoyl, n-C18:1) + Phosphate | periplasm | 3.1.3.27 | WP_085544660.1 | -
PLIPA2E120pp: Phospholipase A2 (phosphatidylethanolamine, n-C12:0) (periplasm) | H2O + Phosphatidylethanolamine (didodecanoyl, n-C12:0) -> 1-Acyl-sn-glycero-3-phosphoethanolamine (n-C12:0) + Dodecanoate (n-C12:0) + H+ | periplasm | - | - | -
LPLIPAL1E120pp: Lysophospholipase L1 (2-acylglycerophosphoethanolamine, n-C12:0) (periplasm) | 1-Acyl-sn-glycero-3-phosphoethanolamine (n-C12:0) + H2O -> Dodecanoate (n-C12:0) + Sn-Glycero-3-phosphoethanolamine + H+ | periplasm | - | - | -
PLIPA2E140pp: Phospholipase A2 (phosphatidylethanolamine, n-C14:0) (periplasm) | H2O + Phosphatidylethanolamine (ditetradecanoyl, n-C14:0) -> 1-Acyl-sn-glycero-3-phosphoethanolamine (n-C14:0) + H+ + Tetradecanoate (n-C14:0) | periplasm | - | - | -
LPLIPAL1E140pp: Lysophospholipase L1 (2-acylglycerophosphoethanolamine, n-C14:0) (periplasm) | 1-Acyl-sn-glycero-3-phosphoethanolamine (n-C14:0) + H2O -> Sn-Glycero-3-phosphoethanolamine + H+ + Tetradecanoate (n-C14:0) | periplasm | - | - | -
PLIPA2E141pp: Phospholipase A2 (phosphatidylethanolamine, n-C14:1) (periplasm) | H2O + Phosphatidylethanolamine (ditetradec-7-enoyl, n-C14:1) -> 1-Acyl-sn-glycero-3-phosphoethanolamine (n-C14:1) + H+ + Tetradecenoate (n-C14:1) | periplasm | - | - | -
LPLIPAL1E141pp: Lysophospholipase L1 (2-acylglycerophosphoethanolamine, n-C14:1) (periplasm) | 1-Acyl-sn-glycero-3-phosphoethanolamine (n-C14:1) + H2O -> Sn-Glycero-3-phosphoethanolamine + H+ + Tetradecenoate (n-C14:1) | periplasm | - | - | -
PLIPA2E160pp: Phospholipase A2 (phosphatidylethanolamine, n-C16:0) (periplasm) | H2O + Phosphatidylethanolamine (dihexadecanoyl, n-C16:0) -> 1-Acyl-sn-glycero-3-phosphoethanolamine (n-C16:0) + H+ + Hexadecanoate (n-C16:0) | periplasm | - | - | -
LPLIPAL1E160pp: Lysophospholipase L1 (2-acylglycerophosphoethanolamine, n-C16:0) (periplasm) | 1-Acyl-sn-glycero-3-phosphoethanolamine (n-C16:0) + H2O -> Sn-Glycero-3-phosphoethanolamine + H+ + Hexadecanoate (n-C16:0) | periplasm | - | - | -
PLIPA2E161pp: Phospholipase A2 (phosphatidylethanolamine, n-C16:1) (periplasm) | H2O + Phosphatidylethanolamine (dihexadec-9enoyl, n-C16:1) -> 1-Acyl-sn-glycero-3-phosphoethanolamine (n-C16:1) + H+ + Hexadecenoate (n-C16:1) | periplasm | - | - | -
LPLIPAL1E161pp: Lysophospholipase L1 (2-acylglycerophosphoethanolamine, n-C16:1) (periplasm) | 1-Acyl-sn-glycero-3-phosphoethanolamine (n-C16:1) + H2O -> Sn-Glycero-3-phosphoethanolamine + H+ + Hexadecenoate (n-C16:1) | periplasm | - | - | -
PLIPA2E180pp: Phospholipase A2 (phosphatidylethanolamine, n-C18:0) (periplasm) | H2O + Phosphatidylethanolamine (dioctadecanoyl, n-C18:0) -> 1-Acyl-sn-glycero-3-phosphoethanolamine (n-C18:0) + H+ + Octadecanoate (n-C18:0) | periplasm | - | - | -
LPLIPAL1E180pp: Lysophospholipase L1 (2-acylglycerophosphoethanolamine, n-C18:0) (periplasm) | 1-Acyl-sn-glycero-3-phosphoethanolamine (n-C18:0) + H2O -> Sn-Glycero-3-phosphoethanolamine + H+ + Octadecanoate (n-C18:0) | periplasm | - | - | -